FBXO43: predicted functional interactions
Reactome functional interaction network. Organism: Homo sapiens.

- FBXO43 has a predicted functional interaction (classifier score) with ANAPC10 (0.94), ANAPC2 (0.91), CDC20 (0.94), SKP1 (0.91).